Organism: Quercus lobata
Source: MapMan bin assignment (PLAZA 5.0)

Genes assigned to this bin (3):
- QL02p055842
- KOB1 (elongation defective 1 protein / ELD1 protein)
- QL07p005014

MapMan bin: Cell wall organisation > cellulose > cellulose-hemicellulose network assembly > regulatory protein (KOBITO)
Identifier: 21.1.2.3
Parent bin: Cell wall organisation > cellulose > cellulose-hemicellulose network assembly
